Organism: Marinomonas spartinae. Proteins placed by automatic annotation (unreviewed entries).

Member: phosphate acyltransferase (EC 2.3.1.274). Genes: plsX (MSP8886_03027, A0A1A8TKC6)
  a fatty acyl-[ACP] + phosphate = an acyl phosphate + holo-[ACP] [RHEA:42292]

Pathway: phospholipid metabolism (lipid metabolism) in Marinomonas spartinae.
